Vitamin B12 metabolism in Corynebacterium phoceense DSM 100570
Subsystem of AGORA2 Corynebacterium phoceense DSM 100570, a genome-scale metabolic model of Corynebacterium phoceense DSM 100570, version 2.01. It holds 7 reactions and 2 genes.

1. Cobinamide adenyltransferase, EC 2.5.1.17
   ATP + Cobinamide + proton <=> Adenosyl cobinamide + triphosphate(5-)  (cytosol)

2. Adenosyl cobinamide kinase, EC 2.7.1.156
   Adenosyl cobinamide + ATP => Adenosyl cobinamide phosphate + ADP + proton  (cytosol)

3. Adenosyl cobinamide phosphate guanyltransferase, EC 2.7.1.156
   Adenosyl cobinamide phosphate + GTP + proton => Adenosine-GDP-cobinamide + Diphosphate  (cytosol)

4. Adenosylcobalamin 5-phosphate synthase, EC 3.1.3.73
   Adenosine-GDP-cobinamide + N1-(alpha-D-ribosyl)-5,6-dimethylbenzimidazole => Adenosylcobalamin + GMP + proton  (cytosol)

5. alpha-ribazole 5-phosphate phosphatase, EC 3.1.3.-
   N1-(5-Phospho-alpha-D-ribosyl)-5,6-dimethylbenzimidazole + Water => hydrogenphosphate + N1-(alpha-D-ribosyl)-5,6-dimethylbenzimidazole  (cytosol)

6. S adenosyl L methionine uroporphyrinogen III C methyltransferase
   S-Adenosyl-L-methionine + Uroporphyrinogen III <=> S-Adenosyl-L-homocysteine + proton + Precorrin 1  (cytosol)
   Genes: BN9444_RS02350 or cobA [BN9444_RS04395]

7. S adenosyl L methionine precorrin 1 C methyltransferase
   S-Adenosyl-L-methionine + Precorrin 1 <=> S-Adenosyl-L-homocysteine + dihydrosirohydrochlorin  (cytosol)
   Genes: cobA [BN9444_RS04395] or BN9444_RS02350

Genes: cobA, BN9444_RS02350